Protein homeostasis > ubiquitin-proteasome system > 26S proteasome > 19S regulatory particle > ATPase components > regulatory component RPT3
Sequoiadendron giganteum, MapMan bin assignment (PLAZA 5.0)

Identifier: 19.2.5.2.1.3
Parent bin: Protein homeostasis > ubiquitin-proteasome system > 26S proteasome > 19S regulatory particle > ATPase components

Genes assigned to this bin (1):
- SEGI_27476
